Mrpl42
Organism: Rattus norvegicus (translated from human by orthology)
Evidence: text mining, prediction, high-throughput screens or automatic expansion of pathway diagrams; not curated as such by hand
Identifier: P0C2B9
Protein name: Large ribosomal subunit protein mL42

Text-mined or predicted regulation:
Transcription factors without a cited paper, each regulates transcription of Mrpl42: A0A8I5ZMQ8 [ARACNe-GTEx, PAZAR, DoRothEA confidence D]; A6IYS9 [HOCOMOCO, ReMap, DoRothEA confidence C]; Ets1, Fos, Foxa1, Gata3, Tal1, Tfap2c [PAZAR, DoRothEA confidence D]; Hes1 [ReMap, DoRothEA confidence D]